MapMan bin: Photosynthesis > photophosphorylation > ATP synthase complex > assembly > assembly factor (BFA1)
Species: Oryza sativa ssp. japonica
Database: MapMan bin assignment (PLAZA 5.0)
Identifier: 1.1.9.3.2
Parent bin: Photosynthesis > photophosphorylation > ATP synthase complex > assembly

Genes assigned to this bin (1):
- LOC4334178 (uncharacterized LOC4334178)
